L-lysine biosynthesis via DAP pathway in Pseudoxanthomonas broegbernensis

Class: Amino-acid biosynthesis. Proteins placed by automatic annotation (unreviewed entries).

Sub-pathway: (S)-tetrahydrodipicolinate from L-aspartate
Step 1 of 4: aspartate kinase (EC 2.7.2.4); homoserine dehydrogenase (EC 1.1.1.3). Genes: B1992_01625 (A0A7V8GQE6)
  L-aspartate + ATP = 4-phospho-L-aspartate + ADP [RHEA:23776]
  L-homoserine + NADP(+) = L-aspartate 4-semialdehyde + NADPH + H(+) [RHEA:15761]
  L-homoserine + NAD(+) = L-aspartate 4-semialdehyde + NADH + H(+) [RHEA:15757]
Step 2 of 4: aspartate-semialdehyde dehydrogenase (EC 1.2.1.11). Genes: asd (B1992_03185, A0A7V8K8E4)
  L-aspartate 4-semialdehyde + phosphate + NADP(+) = 4-phospho-L-aspartate + NADPH + H(+) [RHEA:24284]
Step 3 of 4: 4-hydroxy-tetrahydrodipicolinate synthase (EC 4.3.3.7). Genes: dapA (B1992_10665, A0A7V8GLM3)
  L-aspartate 4-semialdehyde + pyruvate = (2S,4S)-4-hydroxy-2,3,4,5-tetrahydrodipicolinate + H2O + H(+) [RHEA:34171]
Step 4 of 4: 4-hydroxy-tetrahydrodipicolinate reductase (EC 1.17.1.8). Genes: dapB (B1992_03015, A0A7V8GPE6)
  (S)-2,3,4,5-tetrahydrodipicolinate + NADP(+) + H2O = (2S,4S)-4-hydroxy-2,3,4,5-tetrahydrodipicolinate + NADPH + H(+) [RHEA:35331]
  (S)-2,3,4,5-tetrahydrodipicolinate + NAD(+) + H2O = (2S,4S)-4-hydroxy-2,3,4,5-tetrahydrodipicolinate + NADH + H(+) [RHEA:35323]

Sub-pathway: DL-2,6-diaminopimelate from (S)-tetrahydrodipicolinate
Step 1 of 1: diaminopimelate dehydrogenase (EC 1.4.1.16). Genes: B1992_13395 (A0A7V8GKC7)
  meso-2,6-diaminopimelate + NADP(+) + H2O = (S)-2-amino-6-oxoheptanedioate + NH4(+) + NADPH + H(+) [RHEA:13561]

Sub-pathway: LL-2,6-diaminopimelate from (S)-tetrahydrodipicolinate (succinylase route)
Step 1 of 3: 2,3,4,5-tetrahydropyridine-2,6-dicarboxylate N-succinyltransferase (EC 2.3.1.117). Genes: dapD (B1992_08770, A0A7V8GMB2)
  (S)-2,3,4,5-tetrahydrodipicolinate + succinyl-CoA + H2O = (S)-2-succinylamino-6-oxoheptanedioate + CoA [RHEA:17325]
Step 3 of 3: succinyl-diaminopimelate desuccinylase (EC 3.5.1.18). Genes: dapE (B1992_08780, A0A7V8GMC3)
  N-succinyl-(2S,6S)-2,6-diaminopimelate + H2O = (2S,6S)-2,6-diaminopimelate + succinate [RHEA:22608]

Sub-pathway: DL-2,6-diaminopimelate from LL-2,6-diaminopimelate
Step 1 of 1: diaminopimelate epimerase (EC 5.1.1.7). Genes: dapF (B1992_12795, A0A7V8K624)
  (2S,6S)-2,6-diaminopimelate = meso-2,6-diaminopimelate [RHEA:15393]

Not placed at a step:
Other members. Genes: B1992_09255 (A0A7V8GM54)
